Protein modification > lipidation > Cys-linked S-acylation > group-A protein S-acyltransferase activities > protein S-acyltransferase (PAT1-9)
Zea mays, MapMan bin assignment (MapMan store resource 537)

Identifier: 18.3.3.1.1
Parent bin: Protein modification > lipidation > Cys-linked S-acylation > group-A protein S-acyltransferase activities

Genes assigned to this bin (14):
- LOC100283500 (uncharacterized LOC100283500)
- LOC100274463 (putative protein S-acyltransferase 7)
- LOC100284840 (protein S-acyltransferase)
- LOC100283598 (uncharacterized LOC100283598)
- LOC100274096 (uncharacterized LOC100274096)
- LOC103651666 (probable protein S-acyltransferase 4)
- LOC103650026 (probable protein S-acyltransferase 1)
- LOC103649384 (probable protein S-acyltransferase 6)
- LOC103650825 (probable protein S-acyltransferase 7)
- LOC100283526 (palmitoyltransferase ZDHHC9)
- LOC103654403 (probable protein S-acyltransferase 6)
- LOC103650958 (protein S-acyltransferase 8)
- LOC100273325 (Protein S-acyltransferase 8)
- LOC100191906 (palmitoyltransferase ZDHHC9)
